Phenylobacterium sp. NIBR 498073
================================

Carbohydrate-active enzymes of this genome, by CAZy family (locus or protein name [GenBank protein]).
Taxonomy ID: 3015177
Lineage: cellular organisms; Bacteria; Pseudomonadati; Pseudomonadota; Alphaproteobacteria; Caulobacterales; Caulobacteraceae; Phenylobacterium; unclassified Phenylobacterium
Glycoside Hydrolases (GH) in 18 proteins; GlycosylTransferases (GT) in 46 proteins; Carbohydrate Esterases (CE) in 3 proteins; Carbohydrate-Binding Modules (CBM) in 2 proteins

GH3
  O4N75_10405 (NagZ) [WGU42116.1]
  O4N75_08815 [WGU41818.1]
GH4
  O4N75_10775 [WGU38149.1]
GH13
  O4N75_03420 [WGU40783.1]
GH15
  O4N75_20690 [WGU40026.1]
GH20
  O4N75_15505 [WGU39046.1]
GH23
  O4N75_14890 [WGU38931.1]
  O4N75_13815 [WGU38728.1]
  O4N75_15450 [WGU39035.1]
  O4N75_10880 [WGU38169.1]
GH24
  O4N75_14320 [WGU38827.1]
GH29
  O4N75_09985 [WGU42043.1]
GH84
  O4N75_16130 [WGU39161.1]
GH102
  O4N75_00395 [WGU40212.1]
GH103
  O4N75_19540 [WGU39819.1]
GH176
  O4N75_20655 [WGU40020.1]
  O4N75_11100 [WGU38212.1]
GHnc
  O4N75_04050 [WGU40902.1]
GT1
  O4N75_16265 [WGU39185.1]
GT2
  O4N75_03750 [WGU40845.1]
  O4N75_02005 [WGU40514.1]
  O4N75_03765 [WGU40848.1]
  O4N75_18280 [WGU39577.1]
  O4N75_16255 [WGU39184.1]
  O4N75_18285 [WGU39578.1]
  O4N75_18935 [WGU39707.1]
  O4N75_16365 [WGU39203.1]
  O4N75_18300 [WGU39581.1]
  O4N75_18275 [WGU39576.1]
  O4N75_16250 [WGU39183.1]
  O4N75_18310 [WGU39583.1]
  O4N75_18270 [WGU39575.1]
  O4N75_16300 [WGU42240.1]
GT4
  O4N75_04495 [WGU40986.1]
  O4N75_20650 [WGU40019.1]
  O4N75_06305 [WGU41334.1]
  O4N75_19005 [WGU39721.1]
  O4N75_18975 [WGU39715.1]
  O4N75_18315 [WGU39584.1]
  O4N75_18940 [WGU39708.1]
  O4N75_18890 [WGU39698.1]
  O4N75_07085 [WGU41481.1]
  O4N75_19700 [WGU42251.1]
GT9
  O4N75_04490 [WGU40985.1]
  O4N75_05320 [WGU41147.1]
GT14
  O4N75_10055 [WGU42056.1]
GT19
  O4N75_13060 (LpxB) [WGU38586.1]
GT20
  O4N75_07800 (OtsA) (fragment) [WGU41619.1]
GT28
  O4N75_09235 (MurG) [WGU41899.1]
GT30
  O4N75_04740 [WGU41033.1]
GT41
  O4N75_18855 [WGU39691.1]
GT51
  O4N75_04730 [WGU41031.1]
  O4N75_02485 [WGU40604.1]
  O4N75_02480 [WGU40603.1]
  O4N75_02960 (PbpC) [WGU40694.1]
  O4N75_06965 [WGU41458.1]
  O4N75_02635 (MtgA) [WGU42283.1]
  O4N75_13590 [WGU42226.1]
GT119
  O4N75_09230 (FtsW) [WGU41898.1]
  O4N75_09545 (RodA) [WGU41959.1]
GTnc
  O4N75_18970 [WGU39714.1]
  O4N75_18920 [WGU39704.1]
  O4N75_18925 [WGU39705.1]
  O4N75_08010 (PseG) [WGU41659.1]
CE9
  O4N75_15525 (NagA) [WGU39049.1]
CE11
  O4N75_09290 (LpxC) [WGU41909.1]
CE14
  O4N75_07970 [WGU41651.1]
CBM50
  O4N75_18345 [WGU39590.1]
CBM50+CBM50+CBM50+CBM50
  O4N75_10455 [WGU42125.1]